Pathway: Citrate cycle (TCA cycle) - Helicobacter ailurogastricus
KEGG pathway hail00020
Organism: Helicobacter ailurogastricus (Prokaryotes > Bacteria > Campylobacterota > Helicobacter)
Derived from the reference map by orthology, which does not show that the pathway is active here.
Class: Metabolism > Carbohydrate metabolism

Citrate cycle, first carbon oxidation, oxaloacetate => 2-oxoglutarate (module M00010, complete in this genome)
1. Oxaloacetate + Acetyl-CoA <=> Citrate. Citrate + CoA <=> Acetyl-CoA + H2O + Oxaloacetate (R00351, EC 2.3.3.1). Catalysed by citrate synthase: gltA (ASB7_02840).
2. Citrate <=> Isocitrate. Citrate <=> cis-Aconitate + H2O (R01325, EC 4.2.1.3). Catalysed by aconitate hydratase 2 / 2-methylisocitrate dehydratase: acnB (ASB7_04760). Then: Isocitrate <=> cis-Aconitate + H2O (R01900, EC 4.2.1.3). Catalysed by aconitate hydratase 2 / 2-methylisocitrate dehydratase: acnB. Alternatively: Citrate <=> Isocitrate (R01324, EC 4.2.1.3). Catalysed by aconitate hydratase 2 / 2-methylisocitrate dehydratase: acnB.
3. Isocitrate => 2-Oxoglutarate. Isocitrate + NADP+ <=> Oxalosuccinate + NADPH + H+ (R01899, EC 1.1.1.42). Catalysed by isocitrate dehydrogenase: icd (ASB7_02850). Then: Oxalosuccinate <=> 2-Oxoglutarate + CO2 (R00268, EC 1.1.1.42). Catalysed by isocitrate dehydrogenase: icd. Alternatively: Isocitrate + NADP+ <=> 2-Oxoglutarate + CO2 + NADPH + H+ (R00267, EC 1.1.1.42). Catalysed by isocitrate dehydrogenase: icd.

Citrate cycle (TCA cycle, Krebs cycle) (module M00009, partly present)
1. Acetyl-CoA + Oxaloacetate <=> Citrate. Reaction R00351 (gltA), as in step 1 of module M00010.
2. Citrate <=> Isocitrate. Reaction R01325 (acnB), as in step 2 of module M00010. Then: Reaction R01900 (acnB), as in step 2 of module M00010. Alternatively: Reaction R01324 (acnB), as in step 2 of module M00010.
3. Isocitrate => 2-Oxoglutarate. Reaction R01899 (icd), as in step 3 of module M00010. Then: Reaction R00268 (icd), as in step 3 of module M00010. Alternatively: Reaction R00267 (icd), as in step 3 of module M00010.
4. 2-Oxoglutarate + Enzyme N6-(lipoyl)lysine => [Dihydrolipoyllysine-residue succinyltransferase] S-succinyldihydrolipoyllysine. Reaction R00621 then R03316 or R01700. No gene is listed for this step.
5. [Dihydrolipoyllysine-residue succinyltransferase] S-succinyldihydrolipoyllysine <=> Succinyl-CoA + Enzyme N6-(dihydrolipoyl)lysine. Reaction R02570. No gene is listed for this step.
6. Enzyme N6-(dihydrolipoyl)lysine <=> Enzyme N6-(lipoyl)lysine. Reaction R07618. No gene is listed for this step.
- Alternative to steps 4-5: 2-Oxoglutarate <=> Succinyl-CoA. 2 Reduced ferredoxin + Succinyl-CoA + CO2 + 2 H+ <=> 2 Oxidized ferredoxin + 2-Oxoglutarate + CoA (R01197, EC 1.2.7.11, 1.2.7.3). Catalysed by 2-oxoglutarate/2-oxoacid ferredoxin oxidoreductase subunit alpha: oorA (ASB7_04070); 2-oxoglutarate/2-oxoacid ferredoxin oxidoreductase subunit beta: oorB (ASB7_04080); 2-oxoglutarate ferredoxin oxidoreductase subunit delta: oorD (ASB7_04060); 2-oxoglutarate ferredoxin oxidoreductase subunit gamma: oorC (ASB7_04090).
7. Succinyl-CoA <=> Succinate. Reaction R00405 or R00432 or R00727 or R10343. No gene is listed for this step.
8. Succinate <=> Fumarate. Quinone + Succinate <=> Hydroquinone + Fumarate (R02164, EC 1.3.5.1). Catalysed by succinate dehydrogenase flavoprotein subunit: frdA (ASB7_00350); succinate dehydrogenase iron-sulfur subunit: frdB (ASB7_00360); succinate dehydrogenase subunit C: frdC (ASB7_00340).
9. Fumarate <=> (S)-Malate. (S)-Malate <=> Fumarate + H2O (R01082, EC 4.2.1.2). Catalysed by fumarate hydratase, class II: fumC (ASB7_14310).
10. (S)-Malate => Oxaloacetate. (S)-Malate + Quinone <=> Oxaloacetate + Hydroquinone (R00361, EC 1.1.5.4). Catalysed by malate dehydrogenase (quinone): mqo (ASB7_07360).

Further reactions
- Pyruvate <=> Acetyl-CoA. 2 Reduced ferredoxin + Acetyl-CoA + CO2 + 2 H+ <=> 2 Oxidized ferredoxin + Pyruvate + CoA (R01196, EC 1.2.7.1, 1.2.7.11). Catalysed by pyruvate ferredoxin oxidoreductase alpha subunit: porA (ASB7_01070); pyruvate ferredoxin oxidoreductase beta subunit: ASB7_01050, ASB7_01060; pyruvate ferredoxin oxidoreductase delta subunit: porD (ASB7_01080); pyruvate ferredoxin oxidoreductase gamma subunit: ASB7_01090; 2-oxoglutarate/2-oxoacid ferredoxin oxidoreductase subunit alpha: oorA; 2-oxoglutarate/2-oxoacid ferredoxin oxidoreductase subunit beta: oorB.

Modules complete in this genome
- Citrate cycle, first carbon oxidation, oxaloacetate => 2-oxoglutarate (M00010)
- Pyruvate oxidation, pyruvate => acetyl-CoA (M00307)
